Pathway: Fatty acid degradation - Polaribacter litorisediminis
KEGG pathway plit00071
Organism: Polaribacter litorisediminis (Prokaryotes > Bacteria > Bacteroidota > Polaribacter)
The steps and any description are KEGG's general ones. This genome's genes are matched to them by orthology.
Class: Metabolism > Lipid metabolism

## beta-Oxidation (module M00087, partly present)
1. Palmitoyl-CoA => trans-Hexadec-2-enoyl-CoA. Palmitoyl-CoA + FAD <=> trans-Hexadec-2-enoyl-CoA + FADH2 (R01279, EC 1.3.8.7). Catalysed by acyl-CoA dehydrogenase: K8354_13440.
2. trans-Hexadec-2-enoyl-CoA <=> (S)-3-Hydroxyhexadecanoyl-CoA. Reaction R04738. No gene is listed for this step.
3. (S)-3-Hydroxyhexadecanoyl-CoA <=> 3-Oxopalmitoyl-CoA. (S)-3-Hydroxyhexadecanoyl-CoA + NAD+ <=> 3-Oxopalmitoyl-CoA + NADH + H+ (R04737, EC 1.1.1.35). Catalysed by 3-hydroxyacyl-CoA dehydrogenase: K8354_10180.
4. 3-Oxopalmitoyl-CoA <=> Tetradecanoyl-CoA + Acetyl-CoA. Tetradecanoyl-CoA + Acetyl-CoA <=> CoA + 3-Oxopalmitoyl-CoA (R03991, EC 2.3.1.16). Catalysed by acetyl-CoA acyltransferase: K8354_10185.
5. Tetradecanoyl-CoA => trans-Tetradec-2-enoyl-CoA. Tetradecanoyl-CoA + FAD <=> trans-Tetradec-2-enoyl-CoA + FADH2 (R03990, EC 1.3.8.7). Catalysed by acyl-CoA dehydrogenase: K8354_13440.
6. trans-Tetradec-2-enoyl-CoA <=> (S)-3-Hydroxytetradecanoyl-CoA. Reaction R04740. No gene is listed for this step.
7. (S)-3-Hydroxytetradecanoyl-CoA <=> 3-Oxotetradecanoyl-CoA. (S)-3-Hydroxytetradecanoyl-CoA + NAD+ <=> 3-Oxotetradecanoyl-CoA + NADH (R04739, EC 1.1.1.35). Catalysed by 3-hydroxyacyl-CoA dehydrogenase: K8354_10180.
8. 3-Oxotetradecanoyl-CoA <=> Lauroyl-CoA + Acetyl-CoA. Lauroyl-CoA + Acetyl-CoA <=> CoA + 3-Oxotetradecanoyl-CoA (R03858, EC 2.3.1.16). Catalysed by acetyl-CoA acyltransferase: K8354_10185.
9. Lauroyl-CoA => 2-trans-Dodecenoyl-CoA. Lauroyl-CoA + FAD <=> 2-trans-Dodecenoyl-CoA + FADH2 (R03857, EC 1.3.8.7). Catalysed by acyl-CoA dehydrogenase: K8354_13440.
10. 2-trans-Dodecenoyl-CoA <=> (S)-3-Hydroxydodecanoyl-CoA. Reaction R04170. No gene is listed for this step.
11. (S)-3-Hydroxydodecanoyl-CoA <=> 3-Oxododecanoyl-CoA. (S)-3-Hydroxydodecanoyl-CoA + NAD+ <=> 3-Oxododecanoyl-CoA + NADH + H+ (R04741, EC 1.1.1.35). Catalysed by 3-hydroxyacyl-CoA dehydrogenase: K8354_10180.
12. 3-Oxododecanoyl-CoA <=> Decanoyl-CoA + Acetyl-CoA. Decanoyl-CoA + Acetyl-CoA <=> CoA + 3-Oxododecanoyl-CoA (R04742, EC 2.3.1.16). Catalysed by acetyl-CoA acyltransferase: K8354_10185.
13. Decanoyl-CoA => trans-Dec-2-enoyl-CoA. Decanoyl-CoA + FAD <=> trans-Dec-2-enoyl-CoA + FADH2 (R04754, EC 1.3.8.7). Catalysed by acyl-CoA dehydrogenase: K8354_13440.
14. trans-Dec-2-enoyl-CoA <=> (S)-Hydroxydecanoyl-CoA. Reaction R04744. No gene is listed for this step.
15. (S)-Hydroxydecanoyl-CoA <=> 3-Oxodecanoyl-CoA. (S)-Hydroxydecanoyl-CoA + NAD+ <=> 3-Oxodecanoyl-CoA + NADH + H+ (R04743, EC 1.1.1.35). Catalysed by 3-hydroxyacyl-CoA dehydrogenase: K8354_10180.
16. 3-Oxodecanoyl-CoA <=> Octanoyl-CoA + Acetyl-CoA. Octanoyl-CoA + Acetyl-CoA <=> CoA + 3-Oxodecanoyl-CoA (R03778, EC 2.3.1.16). Catalysed by acetyl-CoA acyltransferase: K8354_10185.
17. Octanoyl-CoA => trans-Oct-2-enoyl-CoA. Octanoyl-CoA + FAD <=> trans-Oct-2-enoyl-CoA + FADH2 (R03777, EC 1.3.8.7). Catalysed by acyl-CoA dehydrogenase: K8354_13440.
18. trans-Oct-2-enoyl-CoA <=> (S)-3-Hydroxyoctanoyl-CoA. Reaction R04746. No gene is listed for this step.
19. (S)-3-Hydroxyoctanoyl-CoA <=> 3-Oxooctanoyl-CoA. (S)-3-Hydroxyoctanoyl-CoA + NAD+ <=> 3-Oxooctanoyl-CoA + NADH + H+ (R04745, EC 1.1.1.35). Catalysed by 3-hydroxyacyl-CoA dehydrogenase: K8354_10180.
20. 3-Oxooctanoyl-CoA <=> Hexanoyl-CoA + Acetyl-CoA. Hexanoyl-CoA + Acetyl-CoA <=> CoA + 3-Oxooctanoyl-CoA (R04747, EC 2.3.1.16). Catalysed by acetyl-CoA acyltransferase: K8354_10185.
21. Hexanoyl-CoA => trans-Hex-2-enoyl-CoA. Hexanoyl-CoA + FAD <=> trans-Hex-2-enoyl-CoA + FADH2 (R04751, EC 1.3.8.7). Catalysed by acyl-CoA dehydrogenase: K8354_13440.
22. trans-Hex-2-enoyl-CoA <=> (S)-Hydroxyhexanoyl-CoA. Reaction R04749. No gene is listed for this step.
23. (S)-Hydroxyhexanoyl-CoA <=> 3-Oxohexanoyl-CoA. (S)-Hydroxyhexanoyl-CoA + NAD+ <=> 3-Oxohexanoyl-CoA + NADH + H+ (R04748, EC 1.1.1.35). Catalysed by 3-hydroxyacyl-CoA dehydrogenase: K8354_10180.
24. 3-Oxohexanoyl-CoA <=> Butanoyl-CoA + Acetyl-CoA. Acetyl-CoA + Butanoyl-CoA <=> CoA + 3-Oxohexanoyl-CoA (R01177, EC 2.3.1.16, 2.3.1.9). Catalysed by acetyl-CoA C-acetyltransferase: K8354_02165; acetyl-CoA acyltransferase: K8354_10185.
25. Butanoyl-CoA => Crotonoyl-CoA. Butanoyl-CoA + FAD <=> FADH2 + Crotonoyl-CoA (R01175, EC 1.3.8.7). Catalysed by acyl-CoA dehydrogenase: K8354_13440.
26. Crotonoyl-CoA <=> (S)-3-Hydroxybutanoyl-CoA. Reaction R03026. No gene is listed for this step.
27. (S)-3-Hydroxybutanoyl-CoA <=> Acetoacetyl-CoA. (S)-3-Hydroxybutanoyl-CoA + NAD+ <=> Acetoacetyl-CoA + NADH + H+ (R01975, EC 1.1.1.35). Catalysed by 3-hydroxyacyl-CoA dehydrogenase: K8354_10180.
28. Acetoacetyl-CoA <=> Acetyl-CoA. 2 Acetyl-CoA <=> CoA + Acetoacetyl-CoA (R00238, EC 2.3.1.16, 2.3.1.9). Catalysed by acetyl-CoA C-acetyltransferase: K8354_02165; acetyl-CoA acyltransferase: K8354_10185.

## Further reactions
Hexadecanoic acid <=> Palmitoyl-CoA. ATP + Hexadecanoic acid + CoA <=> AMP + Palmitoyl-CoA + Diphosphate (R01280, EC 6.2.1.3). Catalysed by long-chain-fatty-acid---CoA ligase: K8354_05085.
Glutaryl-CoA => Crotonoyl-CoA. Glutaryl-CoA + FAD <=> FADH2 + Crotonoyl-CoA + CO2 (R02487, EC 1.3.8.6). Catalysed by glutaryl-CoA dehydrogenase: K8354_18385.

## Modules complete in this genome
beta-Oxidation, acyl-CoA synthesis (M00086)
